Organism: Allobosea psychrotolerans. Proteins placed by automatic annotation (unreviewed entries).

Sub-pathway: (R)-pantoate from 3-methyl-2-oxobutanoate
Step 1 of 2: 3-methyl-2-oxobutanoate hydroxymethyltransferase (EC 2.1.2.11). Genes: panB (CYD53_11786, A0A2S4LZD4)
  (6R)-5,10-methylene-5,6,7,8-tetrahydrofolate + 3-methyl-2-oxobutanoate + H2O = 2-dehydropantoate + (6S)-5,6,7,8-tetrahydrofolate [RHEA:11824]
Step 2 of 2: 2-dehydropantoate 2-reductase (EC 1.1.1.169). Genes: CYD53_1279 (A0A2S4LUG6), CYD53_12749 (A0A2S4LUN2), CYD53_12656 (A0A2S4LV20)
  (R)-pantoate + NADP(+) = 2-dehydropantoate + NADPH + H(+) [RHEA:16233]

Sub-pathway: (R)-pantothenate from (R)-pantoate and beta-alanine
Step 1 of 1: pantoate--beta-alanine ligase (AMP-forming) (EC 6.3.2.1). Genes: panC (CYD53_103367, A0A2S4MHN2)
  (R)-pantoate + beta-alanine + ATP = (R)-pantothenate + AMP + diphosphate + H(+) [RHEA:10912]

Pathway: (R)-pantothenate biosynthesis (cofactor biosynthesis) in Allobosea psychrotolerans.
